L-phenylalanine degradation in Psychrobacter pasteurii

Class: Amino-acid degradation. Proteins placed by automatic annotation (unreviewed entries).

Sub-pathway: acetoacetate and fumarate from L-phenylalanine
Step 1 of 6: phenylalanine 4-monooxygenase (EC 1.14.16.1). Genes: phhA (A1019T_00465, A0A1R4EDF0)
  (6R)-L-erythro-5,6,7,8-tetrahydrobiopterin + L-phenylalanine + O2 = (4aS,6R)-4a-hydroxy-L-erythro-5,6,7,8-tetrahydrobiopterin + L-tyrosine [RHEA:20273]

Not placed at a step:
Other members. Genes: A1019T_00468 (A0A1R4EDC6)
